Lipoprotein biosynthesis (diacylglyceryl transfer) in Paenibacillus typhae

Class: Protein modification. Proteins placed by automatic annotation (unreviewed entries).

Member: phosphatidylglycerol--prolipoprotein diacylglyceryl transferase (EC 2.5.1.145). Genes: lgt (SAMN05216192_101268, A0A1G8FKC9), lgt (SAMN05216192_11153, A0A1G8QKM4), lgt (SAMN05216192_14446, A0A1G9CLP1)
  L-cysteinyl-[prolipoprotein] + a 1,2-diacyl-sn-glycero-3-phospho-(1'-sn-glycerol) = an S-1,2-diacyl-sn-glyceryl-L-cysteinyl-[prolipoprotein] + sn-glycerol 1-phosphate + H(+) [RHEA:56712]
